EMBL GEMs Psychroflexus tropicus DSM 15496: Transport, extracellular
Organism: Psychroflexus tropicus DSM 15496
34 reactions and 20 genes.
The model file names no subsystems; reactions are grouped by the subsystem or pathway that their identifiers have in BiGG, VMH, KEGG or MetaCyc, so a group may be only a fragment of its pathway.

1. Acetoacetate transport via proton symport
   Acetoacetate [extracellular space] + H+ [extracellular space] <=> Acetoacetate [cytosol] + H+ [cytosol]
   Genes: WP_019039616.1

2. Acetaldehyde reversible transport
   Acetaldehyde [extracellular space] <=> Acetaldehyde [cytosol]
   Genes: none (spontaneous)

3. Alanine-Sodium symporter
   L-Alanine [extracellular space] + Sodium [extracellular space] => L-Alanine [cytosol] + Sodium [cytosol]
   Genes: WP_019038892.1

4. D arabinose reversible transport
   D Arabinose [extracellular space] <=> D Arabinose [cytosol]

5. Butyrate transport via proton symport, reversible
   Butyrate (n-C4:0) [extracellular space] + H+ [extracellular space] <=> Butyrate (n-C4:0) [cytosol] + H+ [cytosol]
   Genes: WP_019039616.1

6. Benzoate transport (diffusion)
   Benzoate [extracellular space] <=> Benzoate [cytosol]
   Genes: none (spontaneous)

7. Choline transport via proton symport
   Choline [extracellular space] + H+ [extracellular space] <=> Choline [cytosol] + H+ [cytosol]
   Genes: WP_019038698.1

8. CO2 transporter via diffusion
   CO2 [extracellular space] <=> CO2 [cytosol]
   Genes: none (spontaneous)

9. Deoxyadenosine transport in via proton symport
   Deoxyadenosine [extracellular space] + H+ [extracellular space] => Deoxyadenosine [cytosol] + H+ [cytosol]
   Genes: WP_019038983.1

10. Deoxycytidine transport in via proton symport
   Deoxycytidine [extracellular space] + H+ [extracellular space] => Deoxycytidine [cytosol] + H+ [cytosol]
   Genes: WP_019038983.1

11. Deoxyuridine transport in via proton symport
   Deoxyuridine [extracellular space] + H+ [extracellular space] => Deoxyuridine [cytosol] + H+ [cytosol]
   Genes: WP_019038983.1

12. Ethanolamine transport via diffusion  extracellular
   Ethanolamine [extracellular space] <=> Ethanolamine [cytosol]

13. Glycerol transport via channel
   Glycerol [cytosol] <=> Glycerol [extracellular space]
   Genes: WP_026302443.1

14. Glutathione transport
   Reduced glutathione [extracellular space] => Reduced glutathione [cytosol]

15. H2O transport via diffusion
   H2O [extracellular space] <=> H2O [cytosol]
   Genes: none (spontaneous)

16. H2St
   Hydrogen sulfide [extracellular space] <=> Hydrogen sulfide [cytosol]
   Genes: none (spontaneous)

17. Indole transport via proton symport, reversible
   H+ [extracellular space] + Indole [extracellular space] <=> H+ [cytosol] + Indole [cytosol]

18. Potassium reversible transport  via proton symport
   H+ [extracellular space] + Potassium [extracellular space] => H+ [cytosol] + Potassium [cytosol]
   Genes: WP_019038011.1 or WP_019038448.1 or WP_019039016.1 or WP_019039561.1

19. L methionine reversible transport via proton symport
   H+ [extracellular space] + L-Methionine [extracellular space] <=> H+ [cytosol] + L-Methionine [cytosol]

20. Sodium proton antiporter  HNA is 11
   Sodium [cytosol] + H+ [extracellular space] => H+ [cytosol] + Sodium [extracellular space]
   Genes: WP_019039260.1 or WP_019039412.1 or WP_019039413.1 or WP_019039414.1 or WP_019039416.1 or WP_019039417.1 or WP_019039418.1 or WP_026302710.1

21. Ammonia reversible transport
   Ammonium [extracellular space] <=> Ammonium [cytosol]
   Genes: none (spontaneous)

22. NMN transport via NMN glycohydrolase, EC 3.2.2.14
   H2O [cytosol] + NMN [extracellular space] => H+ [cytosol] + Nicotinamide [cytosol] + Alpha-D-Ribose 5-phosphate [cytosol]

23. O2 transport  diffusion
   O2 [extracellular space] <=> O2 [cytosol]
   Genes: none (spontaneous)

24. Phosphate reversible transport via symport
   H+ [extracellular space] + Phosphate [extracellular space] <=> H+ [cytosol] + Phosphate [cytosol]
   Genes: WP_019038464.1

25. Pantothenate sodium symporter
   Sodium [extracellular space] + (R)-Pantothenate [extracellular space] <=> Sodium [cytosol] + (R)-Pantothenate [cytosol]

26. L proline reversible transport via proton symport
   H+ [extracellular space] + L-Proline [extracellular space] <=> H+ [cytosol] + L-Proline [cytosol]
   Genes: WP_019038284.1

27. Na+/Proline-L symporter
   Sodium [extracellular space] + L-Proline [extracellular space] => Sodium [cytosol] + L-Proline [cytosol]
   Genes: WP_019038284.1

28. Putrescine transport in via proton symport, reversible
   H+ [extracellular space] + Putrescine [extracellular space] => H+ [cytosol] + Putrescine [cytosol]

29. SO4t4 2
   2 Sodium [extracellular space] + Sulfate [extracellular space] => 2 Sodium [cytosol] + Sulfate [cytosol]
   Genes: WP_019038109.1

30. Succinate transport out via proton antiport
   Succinate [cytosol] + H+ [extracellular space] => H+ [cytosol] + Succinate [extracellular space]

31. Thiamine transport in via proton symport
   H+ [extracellular space] + Thiamin [extracellular space] => H+ [cytosol] + Thiamin [cytosol]

32. Urea transport via facilitate diffusion
   Urea [extracellular space] <=> Urea [cytosol]

33. Uridine transport in via proton symport
   H+ [extracellular space] + Uridine [extracellular space] => H+ [cytosol] + Uridine [cytosol]
   Genes: WP_019038983.1

34. Xanthine reversible transport
   Xanthine [extracellular space] <=> Xanthine [cytosol]

Genes: WP_019039616.1, WP_019038892.1, WP_019038698.1, WP_019038983.1, WP_026302443.1, WP_019038011.1, WP_019038448.1, WP_019039016.1, WP_019039561.1, WP_019039260.1, WP_019039412.1, WP_019039413.1, WP_019039414.1, WP_019039416.1, WP_019039417.1, WP_019039418.1, WP_026302710.1, WP_019038464.1, WP_019038284.1, WP_019038109.1